Pyruvate fermentation to lactate in Spizella passerina

Class: Fermentation. Proteins placed by automatic annotation (unreviewed entries).

Sub-pathway: (S)-lactate from pyruvate
Step 1 of 1: L-lactate dehydrogenase (EC 1.1.1.27). Genes: Ldhb (SPIPAS_R02084, A0A852JL45), Ldha (SPIPAS_R03036, A0A852K2I2)
  (S)-lactate + NAD(+) = pyruvate + NADH + H(+) [RHEA:23444]
